Organism: Halomonas fontilapidosi. Proteins placed by automatic annotation (unreviewed entries).

Sub-pathway: L-homoserine from L-aspartate
Step 1 of 3: aspartate kinase (EC 2.7.2.4). Genes: FHR95_003070 (A0A7W5DMW7), FHR95_001340 (A0A7W5GZ41)
  L-aspartate + ATP = 4-phospho-L-aspartate + ADP [RHEA:23776]
Step 2 of 3: aspartate-semialdehyde dehydrogenase (EC 1.2.1.11). Genes: asd (FHR95_000453, A0A7W5GXZ5)
  L-aspartate 4-semialdehyde + phosphate + NADP(+) = 4-phospho-L-aspartate + NADPH + H(+) [RHEA:24284]
Step 3 of 3: homoserine dehydrogenase (EC 1.1.1.3). Genes: FHR95_001455 (A0A7W5DJR4)
  L-homoserine + NAD(+) = L-aspartate 4-semialdehyde + NADH + H(+) [RHEA:15757]

Sub-pathway: O-succinyl-L-homoserine from L-homoserine
Step 1 of 1: homoserine O-succinyltransferase (EC 2.3.1.46). Genes: metXS (FHR95_003128, A0A7W5H0R0)
  L-homoserine + succinyl-CoA = O-succinyl-L-homoserine + CoA [RHEA:22008]

Sub-pathway: L-homocysteine from O-succinyl-L-homoserine
Step 1 of 1. Genes: metZ (FHR95_000442, A0A7W5DHW4)
  O-succinyl-L-homoserine + hydrogen sulfide = L-homocysteine + succinate [RHEA:27826]

Sub-pathway: L-methionine from L-homocysteine (MetE route)
Step 1 of 1: 5-methyltetrahydropteroyltriglutamate--homocysteine S-methyltransferase (EC 2.1.1.14). Genes: metE (FHR95_002450, A0A7W5DLQ2)
  5-methyltetrahydropteroyltri-L-glutamate + L-homocysteine = tetrahydropteroyltri-L-glutamate + L-methionine [RHEA:21196]

Sub-pathway: L-methionine from L-homocysteine (MetH route)
Step 1 of 1: methionine synthase (EC 2.1.1.13). Genes: FHR95_000111 (A0A7W5DGJ9)
  (6S)-5-methyl-5,6,7,8-tetrahydrofolate + L-homocysteine = (6S)-5,6,7,8-tetrahydrofolate + L-methionine [RHEA:11172]

Pathway: L-methionine biosynthesis via de novo pathway (amino-acid biosynthesis) in Halomonas fontilapidosi.
